Organism: Dimorphilus gyrociliatus. Proteins placed by automatic annotation (unreviewed entries).

Sub-pathway: (R)-mevalonate from acetyl-CoA
Step 2 of 3: hydroxymethylglutaryl-CoA synthase (EC 2.3.3.10). Genes: DGYR_LOCUS10672 (A0A7I8W350), DGYR_LOCUS11002 (A0A7I8W487)
  acetoacetyl-CoA + acetyl-CoA + H2O = (3S)-3-hydroxy-3-methylglutaryl-CoA + CoA + H(+) [RHEA:10188]
Step 3 of 3: hydroxymethylglutaryl-CoA reductase (NADPH) (EC 1.1.1.34). Genes: DGYR_LOCUS7410 (A0A7I8VUA6)
  (R)-mevalonate + 2 NADP(+) + CoA = (3S)-3-hydroxy-3-methylglutaryl-CoA + 2 NADPH + 2 H(+) [RHEA:15989]

Pathway: (R)-mevalonate biosynthesis (metabolic intermediate biosynthesis) in Dimorphilus gyrociliatus.
